Organism: Mycolicibacterium vaccae ATCC 25954. Proteins placed by automatic annotation (unreviewed entries).

Sub-pathway: dUMP from dCTP
Step 1 of 1: dCTP deaminase (dUMP-forming) (EC 3.5.4.30). Genes: dcd (MVAC_12351, K0UQV4)
  dCTP + 2 H2O = dUMP + NH4(+) + diphosphate [RHEA:19205]

Sub-pathway: dUMP from dCTP (dUTP route)
Step 2 of 2: dUTP diphosphatase (EC 3.6.1.23). Genes: dut (MVAC_28306, K0UPT3)
  dUTP + H2O = dUMP + diphosphate + H(+) [RHEA:10248]

Pathway: dUMP biosynthesis (pyrimidine metabolism) in Mycolicibacterium vaccae ATCC 25954.
